A KEGG organism pathway
Organism: Pseudomonas rhodesiae (Prokaryotes > Bacteria > other Gammaproteobacteria > Pseudomonas)
Genes are placed on KEGG's reference pathway by orthology. The organism may not use every step.

Reaction sequence 1
1) Oxaloacetate => Phosphoenolpyruvate. ATP + Oxaloacetate <=> ADP + Phosphoenolpyruvate + CO2 (R00341, EC 4.1.1.49). Catalysed by phosphoenolpyruvate carboxykinase (ATP): HRH33_02195.
2) Phosphoenolpyruvate <=> 2-Phospho-D-glycerate. 2-Phospho-D-glycerate <=> Phosphoenolpyruvate + H2O (R00658, EC 4.2.1.11). Catalysed by enolase 1/2/3: eno (HRH33_07260).
3) 2-Phospho-D-glycerate <=> 3-Phospho-D-glycerate (R01518, EC 5.4.2.12). Catalysed by 2,3-bisphosphoglycerate-independent phosphoglycerate mutase: HRH33_02595.
4) 3-Phospho-D-glycerate <=> 3-Phospho-D-glyceroyl phosphate. ATP + 3-Phospho-D-glycerate <=> ADP + 3-Phospho-D-glyceroyl phosphate (R01512, EC 2.7.2.3). Catalysed by phosphoglycerate kinase: HRH33_25120.
5) 3-Phospho-D-glyceroyl phosphate <=> D-Glyceraldehyde 3-phosphate. D-Glyceraldehyde 3-phosphate + Orthophosphate + NAD+ <=> 3-Phospho-D-glyceroyl phosphate + NADH + H+ (R01061, EC 1.2.1.12). Catalysed by glyceraldehyde 3-phosphate dehydrogenase (phosphorylating): HRH33_08485, gap (HRH33_21715).
6) D-Glyceraldehyde 3-phosphate <=> Glycerone phosphate (R01015, EC 5.3.1.1). Catalysed by triosephosphate isomerase (TIM): HRH33_22960.
7) Glycerone phosphate + D-Glyceraldehyde 3-phosphate <=> D-Fructose 1,6-bisphosphate. D-Fructose 1,6-bisphosphate <=> Glycerone phosphate + D-Glyceraldehyde 3-phosphate (R01068, EC 4.1.2.13). Catalysed by fructose-bisphosphate aldolase, class II: fba (HRH33_25105).
8) D-Fructose 1,6-bisphosphate => D-Fructose 6-phosphate. D-Fructose 1,6-bisphosphate + H2O <=> D-Fructose 6-phosphate + Orthophosphate (R00762, EC 3.1.3.11). Catalysed by fructose-1,6-bisphosphatase I: HRH33_02680.

Reaction sequence 2
1) Pyruvate + Thiamin diphosphate => 2-(alpha-Hydroxyethyl)thiamine diphosphate. Pyruvate + Thiamin diphosphate <=> 2-(alpha-Hydroxyethyl)thiamine diphosphate + CO2 (R00014, EC 1.2.4.1). Catalysed by pyruvate dehydrogenase E1 component: aceE (HRH33_03225).
2) 2-(alpha-Hydroxyethyl)thiamine diphosphate + Enzyme N6-(lipoyl)lysine <=> [Dihydrolipoyllysine-residue acetyltransferase] S-acetyldihydrolipoyllysine + Thiamin diphosphate (R03270, EC 1.2.4.1). Catalysed by pyruvate dehydrogenase E1 component: aceE.
3) [Dihydrolipoyllysine-residue acetyltransferase] S-acetyldihydrolipoyllysine <=> Acetyl-CoA + Enzyme N6-(dihydrolipoyl)lysine. Acetyl-CoA + Enzyme N6-(dihydrolipoyl)lysine <=> CoA + [Dihydrolipoyllysine-residue acetyltransferase] S-acetyldihydrolipoyllysine (R02569, EC 2.3.1.12). Catalysed by pyruvate dehydrogenase E2 component (dihydrolipoyllysine-residue acetyltransferase): aceF (HRH33_03220), HRH33_11865.
- Alternative to steps 1-3: Pyruvate => Acetyl-CoA. Pyruvate + CoA + NAD+ <=> Acetyl-CoA + CO2 + NADH + H+ (R00209, EC 1.2.1.104). Catalysed by pyruvate dehydrogenase E1 component: aceE; dihydrolipoyl dehydrogenase: lpdA (HRH33_09890), lpdA (HRH33_17530); pyruvate dehydrogenase E2 component (dihydrolipoyllysine-residue acetyltransferase): aceF, HRH33_11865.
4) Enzyme N6-(dihydrolipoyl)lysine <=> Enzyme N6-(lipoyl)lysine. Enzyme N6-(dihydrolipoyl)lysine + NAD+ <=> Enzyme N6-(lipoyl)lysine + NADH + H+ (R07618, EC 1.8.1.4). Catalysed by dihydrolipoyl dehydrogenase: lpdA.

Reaction sequence 3 (genes listed for only part of it)
1) alpha-D-Glucose => alpha-D-Glucose 6-phosphate. ATP + alpha-D-Glucose <=> ADP + alpha-D-Glucose 6-phosphate (R01786, EC 2.7.1.2). Catalysed by glucokinase: HRH33_21705.
2) alpha-D-Glucose 6-phosphate <=> D-Fructose 6-phosphate (R13199, EC 5.3.1.9). Catalysed by glucose-6-phosphate isomerase: pgi (HRH33_22870).
3) D-Fructose 6-phosphate => D-Fructose 1,6-bisphosphate. Reaction R00756 or R05805. No gene is listed for this step.
4) D-Fructose 1,6-bisphosphate <=> Glycerone phosphate + D-Glyceraldehyde 3-phosphate. Reaction R01068 (fba), as in step 7 of reaction sequence 1.
5) Glycerone phosphate <=> D-Glyceraldehyde 3-phosphate. Reaction R01015 (HRH33_22960), as in step 6 of reaction sequence 1.
6) D-Glyceraldehyde 3-phosphate <=> 3-Phospho-D-glyceroyl phosphate. Reaction R01061 (HRH33_08485, gap), as in step 5 of reaction sequence 1.
7) 3-Phospho-D-glyceroyl phosphate <=> 3-Phospho-D-glycerate. Reaction R01512 (HRH33_25120), as in step 4 of reaction sequence 1.
8) 3-Phospho-D-glycerate <=> 2-Phospho-D-glycerate. Reaction R01518 (HRH33_02595), as in step 3 of reaction sequence 1.
9) 2-Phospho-D-glycerate <=> Phosphoenolpyruvate. Reaction R00658 (eno), as in step 2 of reaction sequence 1.
10) Phosphoenolpyruvate => Pyruvate. ATP + Pyruvate <=> ADP + Phosphoenolpyruvate (R00200, EC 2.7.1.40). Catalysed by pyruvate kinase: pyk (HRH33_09750), pyk (HRH33_21635).

Further reactions
- alpha-D-Glucose <=> beta-D-Glucose (R01602, EC 5.1.3.3). Catalysed by aldose 1-epimerase: HRH33_11335, HRH33_17365.
- beta-D-Glucose => beta-D-Glucose 6-phosphate. ATP + beta-D-Glucose <=> ADP + beta-D-Glucose 6-phosphate (R01600, EC 2.7.1.2). Catalysed by glucokinase: HRH33_21705.
- alpha-D-Glucose 6-phosphate <=> beta-D-Glucose 6-phosphate (R02739, EC 5.1.3.15, 5.3.1.9). Catalysed by glucose-6-phosphate 1-epimerase: HRH33_00465; glucose-6-phosphate isomerase: pgi.
- alpha-D-Glucose 6-phosphate <=> beta-D-Fructose 6-phosphate (R02740, EC 5.3.1.9). Catalysed by glucose-6-phosphate isomerase: pgi.
- D-Glyceraldehyde 3-phosphate => 3-Phospho-D-glycerate. D-Glyceraldehyde 3-phosphate + NADP+ + H2O <=> 3-Phospho-D-glycerate + NADPH + H+ (R01058, EC 1.2.1.9). Catalysed by glyceraldehyde-3-phosphate dehydrogenase (NADP+): HRH33_16840.
- Pyruvate <=> Phosphoenolpyruvate. ATP + Pyruvate + H2O <=> AMP + Phosphoenolpyruvate + Orthophosphate (R00199, EC 2.7.9.2). Catalysed by pyruvate, water dikinase: ppsA (HRH33_20155).
- Acetate => Acetyl-CoA. ATP + Acetate + CoA <=> AMP + Diphosphate + Acetyl-CoA (R00235, EC 6.2.1.1). Catalysed by acetyl-CoA synthetase: HRH33_14075, acs (HRH33_20845), acs (HRH33_22875).
- Acetaldehyde <=> Acetate. Acetaldehyde + NADP+ + H2O <=> Acetate + NADPH + H+ (R00711, EC 1.2.1.-). Catalysed by aldehyde dehydrogenase: HRH33_17400, HRH33_23750.
- Ethanol <=> Acetaldehyde. Ethanol + NADP+ <=> Acetaldehyde + NADPH + H+ (R00746, EC 1.1.1.2). Catalysed by alcohol dehydrogenase (NADP+): HRH33_11430, HRH33_20420.
- Ethanol <=> Acetaldehyde. Ethanol + NAD+ <=> Acetaldehyde + NADH + H+ (R00754, EC 1.1.1.1). Catalysed by S-(hydroxymethyl)glutathione dehydrogenase / alcohol dehydrogenase: HRH33_07280; alcohol dehydrogenase: yiaY (HRH33_07825).
- D-Glucose 1-phosphate <=> alpha-D-Glucose 6-phosphate (R00959, EC 5.4.2.2). Catalysed by phosphoglucomutase: HRH33_13715; phosphomannomutase / phosphoglucomutase: HRH33_00125.
- Ethanol <=> Acetaldehyde. Ethanol + 2 Ferricytochrome c <=> 2 Ferrocytochrome c + Acetaldehyde + 2 H+ (R05198, EC 1.1.2.8). Catalysed by alcohol dehydrogenase (cytochrome c): HRH33_17405, HRH33_17430.
- Ethanol => Acetaldehyde. Ethanol + Ubiquinone <=> Acetaldehyde + Ubiquinol (R09479, EC 1.1.5.5). Catalysed by alcohol dehydrogenase (quinone), cytochrome c subunit: HRH33_11135, HRH33_01160.

This pathway is Glycolysis / Gluconeogenesis - Pseudomonas rhodesiae.
KEGG pathway prx00010
Class: Metabolism > Carbohydrate metabolism

Glycolysis is the process of converting glucose into pyruvate and generating small amounts of ATP (energy) and NADH (reducing power). It is a central pathway that produces important precursor metabolites: six-carbon compounds of glucose-6P and fructose-6P and three-carbon compounds of glycerone-P, glyceraldehyde-3P, glycerate-3P, phosphoenolpyruvate, and pyruvate. Acetyl-CoA, another important precursor metabolite, is produced by oxidative decarboxylation of pyruvate. When the enzyme genes of this pathway are examined in completely sequenced genomes, the reaction steps of three-carbon compounds from glycerone-P to pyruvate form a conserved core module, which is found in almost all organisms and which sometimes contains operon structures in bacterial genomes. Gluconeogenesis is a synthesis pathway of glucose from noncarbohydrate precursors. It is essentially a reversal of glycolysis with minor variations of alternative paths.

Modules complete in this genome
- Glycolysis, core module involving three-carbon compounds (M00002)
- Gluconeogenesis, oxaloacetate => fructose-6P (M00003)
- Pyruvate oxidation, pyruvate => acetyl-CoA (M00307)
